Organism: Neotamlana sedimentorum. Proteins placed by automatic annotation (unreviewed entries).

Sub-pathway: (S)-tetrahydrodipicolinate from L-aspartate
Step 1 of 4: aspartate kinase (EC 2.7.2.4). Genes: PW52_11485 (A0A0D7WC27)
  L-aspartate + ATP = 4-phospho-L-aspartate + ADP [RHEA:23776]
Step 1 of 4: aspartate kinase (EC 2.7.2.4); homoserine dehydrogenase (EC 1.1.1.3). Genes: PW52_09950 (A0A0D7W8N3), PW52_06130 (A0A0D7WEK8)
  L-aspartate + ATP = 4-phospho-L-aspartate + ADP [RHEA:23776]
  L-homoserine + NAD(+) = L-aspartate 4-semialdehyde + NADH + H(+) [RHEA:15757]
  L-homoserine + NADP(+) = L-aspartate 4-semialdehyde + NADPH + H(+) [RHEA:15761]
Step 2 of 4: aspartate-semialdehyde dehydrogenase (EC 1.2.1.11). Genes: asd (PW52_02795, A0A0D7WBU5)
  L-aspartate 4-semialdehyde + phosphate + NADP(+) = 4-phospho-L-aspartate + NADPH + H(+) [RHEA:24284]
Step 3 of 4: 4-hydroxy-tetrahydrodipicolinate synthase (EC 4.3.3.7). Genes: dapA (PW52_07470, A0A0D7W8W8)
  L-aspartate 4-semialdehyde + pyruvate = (2S,4S)-4-hydroxy-2,3,4,5-tetrahydrodipicolinate + H2O + H(+) [RHEA:34171]
Step 4 of 4: 4-hydroxy-tetrahydrodipicolinate reductase (EC 1.17.1.8). Genes: dapB (PW52_13980, A0A0D7W3P9)
  (S)-2,3,4,5-tetrahydrodipicolinate + NAD(+) + H2O = (2S,4S)-4-hydroxy-2,3,4,5-tetrahydrodipicolinate + NADH + H(+) [RHEA:35323]
  (S)-2,3,4,5-tetrahydrodipicolinate + NADP(+) + H2O = (2S,4S)-4-hydroxy-2,3,4,5-tetrahydrodipicolinate + NADPH + H(+) [RHEA:35331]

Sub-pathway: DL-2,6-diaminopimelate from LL-2,6-diaminopimelate
Step 1 of 1: diaminopimelate epimerase (EC 5.1.1.7). Genes: dapF (PW52_07565, A0A0D7W945)
  (2S,6S)-2,6-diaminopimelate = meso-2,6-diaminopimelate [RHEA:15393]

Sub-pathway: L-lysine from DL-2,6-diaminopimelate
Step 1 of 1: diaminopimelate decarboxylase (EC 4.1.1.20). Genes: lysA (PW52_12700, A0A0D7WB26)
  meso-2,6-diaminopimelate + H(+) = L-lysine + CO2 [RHEA:15101]

Pathway: L-lysine biosynthesis via DAP pathway (amino-acid biosynthesis) in Neotamlana sedimentorum.
